C21-steroid hormone metabolism in Ifrita kowaldi

Class: Lipid metabolism. Proteins placed by automatic annotation (unreviewed entries).

Member: cholesterol monooxygenase (side-chain-cleaving) (EC 1.14.15.6). Genes: Cyp11a1 (IFRKOW_R04283, A0A7K6P4P0)
  6 reduced [adrenodoxin] + cholesterol + 3 O2 + 6 H(+) = 4-methylpentanal + pregnenolone + 6 oxidized [adrenodoxin] + 4 H2O [RHEA:35739]
